AGORA2 Intestinimonas butyriciproducens AF211: Methionine and cysteine metabolism
Organism: Intestinimonas butyriciproducens AF211
13 reactions and 14 genes.
Reactions are grouped by the subsystem they have in other AGORA2 strains.

reaction | equation | compartment | EC | gene rule | PMID
cysteine synthase (Thiosulfate) | O-Acetyl-L-serine + Reduced thioredoxin + thiosulfate(2-) ⇌ Acetate + L-cysteine + H+ + Sulfite + Oxidized thioredoxin | cytoplasm | 2.5.1.47 | IB211_RS15750 or IB211_RS03800 | -
O-Acetyl-L-homoserine acetate-lyase | O-Acetyl-L-homoserine + Reduced thioredoxin + thiosulfate(2-) ⇌ Acetate + H+ + L-homocysteine + Sulfite + Oxidized thioredoxin | cytoplasm | 2.5.1.49 | IB211_RS12225 or IB211_RS00930 | -
5-MethyltetrahydrofolateL-homocysteine S-methyltransferase | 5-Methyltetrahydrofolate + L-homocysteine ⇌ H+ + L-methionine + 5,6,7,8-Tetrahydrofolate | cytoplasm | 2.1.1.13 | IB211_RS13005 or IB211_RS00945 or IB211_RS00940 | -
Methionine Adenosyltransferase | ATP + H2O + L-methionine → S-Adenosyl-L-methionine + phosphate + Diphosphate | cytoplasm | 2.5.1.6 | IB211_RS06130 | -
Cysteine Desulfhydrase | L-cysteine + H2O → Hydrogen sulfide + Ammonium + Pyruvate | cytoplasm | 4.4.1.1 | IB211_RS10735 | -
O-acetylhomoserine (thiol)-lyase | O-Acetyl-L-homoserine + Hydrogen sulfide → Acetate + H+ + L-homocysteine | cytoplasm | 2.5.1.49 | IB211_RS12225 or IB211_RS00930 | -
cysteine synthase | O-Acetyl-L-serine + Hydrogen sulfide → Acetate + L-cysteine + H+ | cytoplasm | 2.5.1.47 | IB211_RS15750 or IB211_RS03800 | -
O-succinylhomoserine lyase (H2S), irreversible | Hydrogen sulfide + O-Succinyl-L-homoserine → H+ + L-homocysteine + Succinate | cytoplasm | 4.2.99.9 | IB211_RS12225 or IB211_RS00930 | -
cystathionine b-lyase | L-cystathionine + H2O → L-homocysteine + Ammonium + Pyruvate | cytoplasm | 4.4.1.8 | IB211_RS10735 | -
homoserine O-trans-acetylase | Acetyl-CoA + L-homoserine ⇌ O-Acetyl-L-homoserine + CoA | cytoplasm | 2.3.1.31 | IB211_RS01330 | -
homoserine O-succinyltransferase | L-homoserine + Succinyl-CoA → CoA + O-Succinyl-L-homoserine | cytoplasm | 2.3.1.46 | IB211_RS02980 | -
S-ribosylhomocysteine cleavage enzyme | S-Ribosyl-L-homocysteine → 4,5-dihydroxy-2,3-pentanedione + L-homocysteine | cytoplasm | 4.4.1.21 | IB211_RS04465 | -
L-Serine Ammonia-Lyase Ec:4.3.1.17 | L-serine → Ammonium + Pyruvate | cytoplasm | 4.3.1.17 | IB211_RS03880 and IB211_RS03885 | -

Genes: IB211_RS12225, IB211_RS00930, IB211_RS10735, IB211_RS15750, IB211_RS03800, IB211_RS01330, IB211_RS02980, IB211_RS06130, IB211_RS13005, IB211_RS00945, IB211_RS00940, IB211_RS04465, IB211_RS03880, IB211_RS03885